# Glutathione metabolism - Corynebacterium frankenforstense
KEGG pathway cfk00480
Organism: Corynebacterium frankenforstense (Prokaryotes > Bacteria > Actinomycetota > Corynebacterium)
Projected from a reference pathway through KEGG orthologs, so not all of it need apply to this organism.
Class: Metabolism > Metabolism of other amino acids

Reactions
  L-Glutamate => gamma-L-Glutamyl-L-cysteine. ATP + L-Glutamate + L-Cysteine <=> ADP + Orthophosphate + gamma-L-Glutamyl-L-cysteine (R00894, EC 6.3.2.2). Catalysed by glutamate---cysteine ligase / carboxylate-amine ligase: CFRA_10445.
  5-Oxoproline => L-Glutamate. ATP + 5-Oxoproline + 2 H2O <=> ADP + Orthophosphate + L-Glutamate (R00251, EC 3.5.2.9). Catalysed by 5-oxoprolinase (ATP-hydrolysing) subunit A: CFRA_01070.
  Cys-Gly => Glycine + L-Cysteine. Cys-Gly + H2O <=> L-Cysteine + Glycine (R00899, EC 3.4.11.2). Catalysed by aminopeptidase N: CFRA_09265.
  R-S-Cysteinylglycine => S-Substituted L-cysteine + Glycine. R-S-Cysteinylglycine + H2O <=> S-Substituted L-cysteine + Glycine (R04951, EC 3.4.11.2). Catalysed by aminopeptidase N: CFRA_09265.
  NADP+ => NADPH. Isocitrate + NADP+ <=> 2-Oxoglutarate + CO2 + NADPH + H+ (R00267, EC 1.1.1.42). Catalysed by isocitrate dehydrogenase: CFRA_02660.
  NADP+ => NADPH. 6-Phospho-D-gluconate + NADP+ <=> D-Ribulose 5-phosphate + CO2 + NADPH + H+ (R01528, EC 1.1.1.44). Catalysed by 6-phosphogluconate dehydrogenase: CFRA_06035.
  NADP+ => NADPH. beta-D-Glucose 6-phosphate + NADP+ <=> D-Glucono-1,5-lactone 6-phosphate + NADPH + H+ (R02736, EC 1.1.1.363, 1.1.1.49). Catalysed by glucose-6-phosphate 1-dehydrogenase: CFRA_05510.

Other genes on the map
  CFRA_08275: aminopeptidase
